L-ornithine biosynthesis I

Organism: Catharanthus roseus
Source: CroseusCyc enzyme list, placed on PMN pathways by enzyme name (computationally predicted pathway/genome database)

Identifier: GLUTORN-PWY
Pathway class: L-Ornithine Biosynthesis
Part of: L-arginine biosynthesis I (via L-ornithine)
Evidence in the reference record: experimental

Summary (from the reference record of this pathway):
The non-protein amino acid ornithine is an important precursor involved in the biosynthesis of several compounds including arginine and proline, and polyamines. In plants ornithine is believed to be synthesized from glutamate via acetylated intermediates [PMID 16122935]. Two alternative routes have been proposed, the liner pathway (depicted here), and the cyclic pathway (arginine biosynthesis II (acetyl cycle)). In the linear pathway, acetylornithine deacetylase (NAOD) is required for releasing ornithine from acetylornithine in the last step. NAOD activity has not been reported in plants however putative acetylornithine deacetlyase coding genes exist in plants [PMID 16122935].

Steps:
1. acetyl-CoA + L-glutamate => N-acetyl-L-glutamate + coenzyme A + H+ (EC 2.3.1.1; N-ACETYLTRANSFER-RXN)
   enzyme: N-acetylglutamate synthase, encoded by CRO_118862, CRO_100523, CRO_100528
2. N-acetyl-L-glutamate + ATP => N-acetylglutamyl-phosphate + ADP (EC 2.7.2.8; ACETYLGLUTKIN-RXN)
   enzyme: acetylglutamate kinase, encoded by CRO_110628
3. H+ + N-acetylglutamyl-phosphate + NADPH => N-acetyl-L-glutamate 5-semialdehyde + NADP+ + phosphate (EC 1.2.1.38; N-ACETYLGLUTPREDUCT-RXN)
   enzyme: N-acetylglutamylphosphate reductase, encoded by CRO_110837
4. L-glutamate + N-acetyl-L-glutamate 5-semialdehyde <=> N-acetyl-L-ornithine + 2-oxoglutarate (EC 2.6.1.11; ACETYLORNTRANSAM-RXN)
   enzyme: N-acetylornithine aminotransferase, encoded by CRO_127038, CRO_127039, CRO_138102, CRO_138103
5. N-acetyl-L-ornithine + H2O => L-ornithine + acetate (EC 3.5.1.16; ACETYLORNDEACET-RXN)
   enzyme: acetylornithine deacetylase, encoded by CRO_124544, CRO_124545

Genes (11): CRO_118862, CRO_100523, CRO_100528, CRO_110628, CRO_110837, CRO_127038, CRO_127039, CRO_138102, CRO_138103, CRO_124544, CRO_124545
